Organism: Aegilops tauschii
Source: MapMan bin assignment (PLAZA 5.0)

Catalytic component (2):
AET2Gv20613300, AET4Gv20702100

Membrane-anchor component (1):
AET6Gv20677000

MapMan bin: Protein modification > glycosylation > N-linked glycosylation > dolichol-phosphate-linked oligosaccharide precursor assembly > ALG13-ALG14 UDP-N-acetylglucosamine transferase heterodimer
Identifier: 18.1.1.4.2
Parent bin: Protein modification > glycosylation > N-linked glycosylation > dolichol-phosphate-linked oligosaccharide precursor assembly
Child terms with annotated genes: Protein modification > glycosylation > N-linked glycosylation > dolichol-phosphate-linked oligosaccharide precursor assembly > ALG13-ALG14 UDP-N-acetylglucosamine transferase heterodimer > catalytic component ALG13 (2); Protein modification > glycosylation > N-linked glycosylation > dolichol-phosphate-linked oligosaccharide precursor assembly > ALG13-ALG14 UDP-N-acetylglucosamine transferase heterodimer > membrane-anchor component ALG14 (1)
